Nitrogen metabolism - Streptococcus gallolyticus UCN34
KEGG pathway sga00910
Organism: Streptococcus gallolyticus UCN34 (Prokaryotes > Bacteria > Bacilli > Streptococcus)
The steps and any description are KEGG's general ones. This genome's genes are matched to them by orthology.
Class: Metabolism > Energy metabolism

Reactions
Ammonia => L-Glutamine. ATP + L-Glutamate + Ammonia <=> ADP + Orthophosphate + L-Glutamine (R00253, EC 6.3.1.2). Catalysed by glutamine synthetase: glnA (GALLO_1992).
L-Glutamate <=> Ammonia. L-Glutamate + NADP+ + H2O <=> 2-Oxoglutarate + Ammonia + NADPH + H+ (R00248, EC 1.4.1.13, 1.4.1.4). Catalysed by glutamate dehydrogenase (NADP+): GALLO_1293; glutamate synthase (NADPH) large chain: gltA (GALLO_1991); glutamate synthase (NADPH) small chain: gltB (GALLO_1990).
L-Glutamine => L-Glutamate. 2 L-Glutamate + NADP+ <=> L-Glutamine + 2-Oxoglutarate + NADPH + H+ (R00114, EC 1.4.1.13). Catalysed by glutamate synthase (NADPH) large chain: gltA; glutamate synthase (NADPH) small chain: gltB.
CO2 => HCO3-. HCO3- + H+ <=> CO2 + H2O (R10092, EC 4.2.1.1). Catalysed by carbonic anhydrase: GALLO_2086.
